MapMan bin: Protein homeostasis > ubiquitin-proteasome system > ubiquitin-fold protein deconjugation > ubiquitin deconjugation > OTU deubiquitinase activities
Species: Beta vulgaris
Database: MapMan bin assignment (PLAZA 5.0)
Identifier: 19.2.3.1.2
Parent bin: Protein homeostasis > ubiquitin-proteasome system > ubiquitin-fold protein deconjugation > ubiquitin deconjugation
Child terms with annotated genes: Protein homeostasis > ubiquitin-proteasome system > ubiquitin-fold protein deconjugation > ubiquitin deconjugation > OTU deubiquitinase activities > deubiquitinase (OTU1) (1); Protein homeostasis > ubiquitin-proteasome system > ubiquitin-fold protein deconjugation > ubiquitin deconjugation > OTU deubiquitinase activities > deubiquitinase (OTU2) (1); Protein homeostasis > ubiquitin-proteasome system > ubiquitin-fold protein deconjugation > ubiquitin deconjugation > OTU deubiquitinase activities > deubiquitinase (OTU3-4) (4); Protein homeostasis > ubiquitin-proteasome system > ubiquitin-fold protein deconjugation > ubiquitin deconjugation > OTU deubiquitinase activities > deubiquitinase (OTU5) (2); Protein homeostasis > ubiquitin-proteasome system > ubiquitin-fold protein deconjugation > ubiquitin deconjugation > OTU deubiquitinase activities > deubiquitinase (OTU6-12) (5)

Protein homeostasis > ubiquitin-proteasome system > ubiquitin-fold protein deconjugation > ubiquitin deconjugation > OTU deubiquitinase activities > deubiquitinase (OTU1) (1):
EL10Ac6g13609

Protein homeostasis > ubiquitin-proteasome system > ubiquitin-fold protein deconjugation > ubiquitin deconjugation > OTU deubiquitinase activities > deubiquitinase (OTU2) (1):
EL10Ac4g07806

Protein homeostasis > ubiquitin-proteasome system > ubiquitin-fold protein deconjugation > ubiquitin deconjugation > OTU deubiquitinase activities > deubiquitinase (OTU3-4) (4):
EL10Ac3g06981, EL10Ac4g08639, EL10Ac5g11533, EL10Ac6g13470

Protein homeostasis > ubiquitin-proteasome system > ubiquitin-fold protein deconjugation > ubiquitin deconjugation > OTU deubiquitinase activities > deubiquitinase (OTU5) (2):
EL10Ac3g06247 EL10Ac1g00719

Protein homeostasis > ubiquitin-proteasome system > ubiquitin-fold protein deconjugation > ubiquitin deconjugation > OTU deubiquitinase activities > deubiquitinase (OTU6-12) (5):
EL10Ac6g15719, EL10Ac8g19513, EL10Ac7g16331, EL10Ac6g13910, EL10Ac6g15629
